Organism: Pseudomonas fluvialis. Proteins placed by automatic annotation (unreviewed entries).

Sub-pathway: CMP-3-deoxy-D-manno-octulosonate from 3-deoxy-D-manno-octulosonate and CTP
Step 1 of 1: 3-deoxy-manno-octulosonate cytidylyltransferase (EC 2.7.7.38). Genes: kdsB (HNP49_001051, A0A7X0ETC6)
  3-deoxy-alpha-D-manno-oct-2-ulosonate + CTP = CMP-3-deoxy-beta-D-manno-octulosonate + diphosphate [RHEA:23448]

Pathway: CMP-3-deoxy-D-manno-octulosonate biosynthesis (nucleotide-sugar biosynthesis) in Pseudomonas fluvialis.
